One subsystem of EMBL GEMs Streptomyces niveus SCSIO 3406, a genome-scale metabolic model of Streptomyces niveus SCSIO 3406: 3 reactions and 2 genes.
The model file names no subsystems; reactions are grouped by the subsystem or pathway that their identifiers have in BiGG, VMH, KEGG or MetaCyc, so a group may be only a fragment of its pathway.

reaction | equation | compartment | EC | gene rule | PMID
D-glucarate transport via proton symport, reversible | D-Glucarate [extracellular space] + H+ [extracellular space] ⇌ D-Glucarate [cytosol] + H+ [cytosol] | several | - | WP_078076148.1 | -
3-hydroxycinnamic acid transport via proton symport, reversible | 3-hydroxycinnamic acid [extracellular space] + H+ [extracellular space] ⇌ 3-hydroxycinnamic acid [cytosol] + H+ [cytosol] | several | - | WP_078079252.1 | -
3-(3-hydroxyphenyl)propionate transport via proton symport, reversible | 3-(3-hydroxy-phenyl)propionate [extracellular space] + H+ [extracellular space] ⇌ 3-(3-hydroxy-phenyl)propionate [cytosol] + H+ [cytosol] | several | - | WP_078079252.1 | -

Subsystem: Putative Transporters